L-proline degradation into L-glutamate in Anditalea andensis

Class: Amino-acid degradation. Proteins placed by automatic annotation (unreviewed entries).

Sub-pathway: L-glutamate from L-proline
Step 2 of 2: L-glutamate gamma-semialdehyde dehydrogenase (EC 1.2.1.88). Genes: EL17_15940 (A0A074KW16)
  L-glutamate 5-semialdehyde + NAD(+) + H2O = L-glutamate + NADH + 2 H(+) [RHEA:30235]
